MapMan bin: Cell cycle organisation > DNA replication > preinitiation > chromatin stabilizing factor (TSK)
Species: Carpinus fangiana
Database: MapMan bin assignment (PLAZA 5.0)
Identifier: 13.2.1.7
Parent bin: Cell cycle organisation > DNA replication > preinitiation

Genes assigned to this bin (1):
- Cfa002838
